Molybdopterin biosynthesis in Saccharothrix saharensis

Class: Cofactor biosynthesis. Proteins placed by automatic annotation (unreviewed entries).

Member: molybdopterin molybdotransferase (EC 2.10.1.1). Genes: FHX81_3634 (A0A543JEM8), FHX81_3849 (A0A543JFB1)
  adenylyl-molybdopterin + molybdate = Mo-molybdopterin + AMP + H(+) [RHEA:35047]
Member: GTP 3',8-cyclase (EC 4.1.99.22). Genes: moaA (FHX81_3804, A0A543JF03)
  GTP + AH2 + S-adenosyl-L-methionine = (8S)-3',8-cyclo-7,8-dihydroguanosine 5'-triphosphate + 5'-deoxyadenosine + L-methionine + A + H(+) [RHEA:49576]
Member: cyclic pyranopterin monophosphate synthase (EC 4.6.1.17). Genes: moaC (FHX81_3809, A0A543JF74)
  (8S)-3',8-cyclo-7,8-dihydroguanosine 5'-triphosphate = cyclic pyranopterin phosphate + diphosphate [RHEA:49580]
Other members. Genes: FHX81_3808 (A0A543JF23)
